# Virion - Lassa virus and SFTS virus - Dermatophagoides pteronyssinus (European house dust mite)
KEGG pathway dpte03273
Organism: Dermatophagoides pteronyssinus (European house dust mite) (Eukaryotes > Animals > other Arthropods > Chelicerates)
Derived from the reference map by orthology, which does not show that the pathway is active here.
Class: Genetic Information Processing > Information processing in viruses

[Genes]
* 113795677: lysosome-associated membrane glycoprotein 1-like [K06528]
* 113797411: uncharacterized protein LOC113797411 [K06265]
* zip (113790003): myosin heavy chain, non-muscle-like [K10352]
